# RNA biosynthesis > RNA polymerase II-dependent transcription > transcription elongation > ELONGATOR transcription elongation complex > component ELP3

Organism: Lupinus albus
Source: MapMan bin assignment (PLAZA 5.0)

Genes assigned to this bin (1):
- Lalb_Chr08g0236941

Identifier: 15.3.5.2.3
Parent bin: RNA biosynthesis > RNA polymerase II-dependent transcription > transcription elongation > ELONGATOR transcription elongation complex
